Organism: Camellia sinensis
Source: TeaCyc enzyme list, placed on PMN pathways by enzyme name (computationally predicted pathway/genome database)

Steps:
1. L-homoserine + ATP => H+ + O-phospho-L-homoserine + ADP (EC 2.7.1.39)
   enzyme: homoserine kinase, encoded by CSS0007201, CSS0030147
2. O-phospho-L-homoserine + H2O => phosphate + L-threonine (EC 4.2.3.1)
   enzyme: threonine synthase, encoded by CSS0024216, CSS0008835

Genes (4): CSS0007201, CSS0030147, CSS0024216, CSS0008835

This is the pathway L-threonine biosynthesis

Identifier: HOMOSER-THRESYN-PWY
Pathway class: L-threonine Biosynthesis
Part of: superpathway of L-threonine biosynthesis; superpathway of L-isoleucine biosynthesis I; superpathway of L-lysine, L-threonine and L-methionine biosynthesis II
Linked pathways: L-threonine -> L-isoleucine biosynthesis I (from threonine); L-homoserine -> L-homoserine biosynthesis
Evidence in the reference record: experimental

Summary (from the reference record of this pathway):
General Background: The amino-acid L-aspartate is central to the synthesis of several other amino-acids (see superpathway of lysine, threonine and methionine biosynthesis II), amongst those is L-threonine. Although the pathway presented here starts from L-homoserine, the branch point in aspartate metabolism leading to threonine is O-phospho-L-homoserine. The conversion of L-homoserine into L-threonine involves two enzymes: homoserine kinase and threonine synthase. Both of these steps are catalyzed in the chloroplast.
